MapMan bin: Protein biosynthesis > organelle machinery > mitochondrial ribosome > large ribosomal subunit proteome > component mtRPL7/L12
Species: Tarenaya hassleriana
Database: MapMan bin assignment (PLAZA 5.0)
Identifier: 17.7.1.1.8
Parent bin: Protein biosynthesis > organelle machinery > mitochondrial ribosome > large ribosomal subunit proteome

Genes assigned to this bin (5):
THA.LOC104807473 THA.LOC104802756 THA.LOC104807633 THA.LOC104822304 THA.LOC104811737
